beta-Alanine metabolism in Pseudomonas cremoricolorata
Subsystem of KBase model GCF_000759535.1, a genome-scale metabolic model of Pseudomonas cremoricolorata. It holds 5 reactions and 16 genes.
The model file names no subsystems; reactions are grouped by the subsystem or pathway that their identifiers have in BiGG, VMH, KEGG or MetaCyc, so a group may be only a fragment of its pathway.

- NAD + CoA + 3-Oxopropanoate ⇌ NADH + CO2 + Acetyl-CoA in the cytosol. 3-Oxopropanoate:NAD+ oxidoreductase (decarboxylating, CoA-acetylating) (EC 1.2.1.18, 1.2.1.27), encoded by LK03_RS08755 and LK03_RS08680. KEGG R00705.
- L-Alanine + 3-Oxopropanoate ⇌ Pyruvate + beta-Alanine in the cytosol. L-Alanine:3-oxopropanoate aminotransferase (EC 2.6.1.18), encoded by LK03_RS06960 and LK03_RS08675. KEGG R00907.
- NADH + 2 H+ + beta-Alanine ⇌ H2O + NAD + 3-Aminopropanal in the cytosol. 3-aminopropanal:NAD+ oxidoreductase (EC 1.2.1.-, 1.2.1.19, 1.2.1.3), encoded by LK03_RS14505 and LK03_RS08095 and LK03_RS05430 and LK03_RS17905 and LK03_RS05955 and LK03_RS20150 and LK03_RS15780 and LK03_RS15560 and LK03_RS17765 and LK03_RS20030. KEGG R00904.
- ATP + beta-Alanine + Pantoate → PPi + AMP + 2 H+ + PAN in the cytosol. (R)-Pantoate:beta-alanine ligase (AMP-forming) (EC 6.3.2.1), encoded by LK03_RS02505. KEGG R02473.
- 3-Hydroxypropanoyl-CoA ⇌ H2O + Acrylyl-CoA in the cytosol. 3-Hydroxypropionyl-CoA hydro-lyase (EC 4.2.1.116, 4.2.1.17), encoded by LK03_RS19625. KEGG R03045.

Genes: LK03_RS08755, LK03_RS08680, LK03_RS06960, LK03_RS08675, LK03_RS19625, LK03_RS14505, LK03_RS08095, LK03_RS05430, LK03_RS17905, LK03_RS05955, LK03_RS20150, LK03_RS15780, LK03_RS15560, LK03_RS17765, LK03_RS20030, LK03_RS02505